Glycerophospholipid metabolism in Candidatus Protofrankia californiensis

Class: Membrane lipid metabolism. Proteins placed by automatic annotation (unreviewed entries).

Member: glycerol-3-phosphate dehydrogenase [NAD(P)(+)] (EC 1.1.1.94); glycerol-3-phosphate dehydrogenase (NAD(+)) (EC 1.1.1.8). Genes: gpsA (FDG2_5422, A0A1C3PD59)
  sn-glycerol 3-phosphate + NAD(+) = dihydroxyacetone phosphate + NADH + H(+) [RHEA:11092]
  sn-glycerol 3-phosphate + NADP(+) = dihydroxyacetone phosphate + NADPH + H(+) [RHEA:11096]
